Coenzyme F420 biosynthesis in Micromonospora pattaloongensis

Class: Cofactor biosynthesis. Proteins placed by automatic annotation (unreviewed entries).

Member: phosphoenolpyruvate guanylyltransferase (EC 2.7.7.105). Genes: fbiD (SAMN05444365_102638, A0A1H3KUA2)
  phosphoenolpyruvate + GTP + H(+) = enolpyruvoyl-2-diphospho-5'-guanosine + diphosphate [RHEA:30519]
